Cobalamine/B12 biosynthesis in Gordonia KTR9

Genome GCF_000143885.2 (Actinomycetota); 19 of 24 orthologous groups present.

- CysG, Uroporphyrinogen-III C-methyltransferase (COG0007; EC 2.1.1.107): KTR9_RS05410 (WP_010842032.1, 558 aa), KTR9_RS11455 (WP_231632640.1, 430 aa)
- CobF, Precorrin-2 methylase (COG2243; EC 2.1.1.130): KTR9_RS07095 (WP_014925821.1, 252 aa), KTR9_RS13165 (WP_044506656.1, 540 aa)
- CobJ, Precorrin-3B methylase (COG1010; EC 2.1.1.131): KTR9_RS13165 (WP_044506656.1, 540 aa)
- CobM, Precorrin-4 methylase (COG2875; EC 2.1.1.133;EC 2.1.1.271): KTR9_RS13155 (WP_014926746.1, 258 aa)
- CobK, Precorrin-6x reductase (COG2099; EC 1.3.1.54): KTR9_RS13160 (WP_014926747.1, 253 aa)
- CobL, Precorrin-6B methylase 1 (COG2241; EC 2.1.1.132): KTR9_RS13150 (WP_014926745.1, 432 aa)
- CobL, Precorrin-6B methylase 2 (COG2242; EC 2.1.1.132): KTR9_RS13150 (WP_014926745.1, 432 aa)
- CobH, Precorrin-8X methylmutase CbiC/CobH (COG2082; EC 5.4.99.61): KTR9_RS13170 (WP_014926749.1, 207 aa)
- CobB, Cobyrinic acid a,c-diamide synthase (COG1797; EC 6.3.5.9;EC6.3.5.11): KTR9_RS11435 (WP_014926496.1, 491 aa)
- CobN, Cobalamin biosynthesis protein CobN, Mg-chelatase (COG1429; EC 6.6.1.2): KTR9_RS13180 (WP_014926751.1, 1270 aa)
- CobT2, Cobalamin biosynthesis cobaltochelatase CobT subunit (COG4547; EC 6.6.1.2): KTR9_RS15975 (WP_014927242.1, 542 aa)
- BtuR, ATP:corrinoid adenosyltransferase (COG2109; EC 2.5.1.17): KTR9_RS11430 (WP_014926495.1, 205 aa)
- PduO, Cob(II)alamin adenosyltransferase (COG2096; EC 2.5.1.17): KTR9_RS10420 (WP_010842987.1, 205 aa)
- CobQ, Cobyric acid synthase (COG1492; EC 6.3.5.10): KTR9_RS11395 (WP_014926489.1, 523 aa)
- CbiB, Cobalamin biosynthesis protein CobD/CbiB (COG1270; EC 6.3.1.10): KTR9_RS16740 (WP_274518048.1, 334 aa)
- CobU, Adenosyl cobinamide kinase/adenosyl cobinamide phosphate guanylyltransferase (COG2087; EC 2.7.7.62;EC 2.7.1.156): KTR9_RS16590 (WP_014927336.1, 625 aa)
- CobS, Cobalamin synthase CobS (adenosylcobinamide-GDP ribazoletransferase) (COG0368; EC 2.7.8.26): KTR9_RS16595 (WP_014927337.1, 264 aa)
- SirB, Sirohydrochlorin ferrochelatase (COG2138; EC 4.99.1.3): KTR9_RS17140 (WP_014927417.1, 247 aa), KTR9_RS18975 (WP_010843939.1, 247 aa)
- CobT, NaMN:DMB phosphoribosyltransferase (COG2038; EC 2.4.2.21): KTR9_RS16590 (WP_014927336.1, 625 aa)
Not found in this genome: CobY (COG2266), CbiK (COG4822), CbiG (COG2073), CbiD (COG1903), CbiZ (COG1865)
